Neuroactive ligand signaling - Myotis lucifugus (little brown bat)
KEGG pathway mlf04082
Organism: Myotis lucifugus (little brown bat) (Eukaryotes > Animals > Mammals > Chiroptera)
Genes are placed on KEGG's reference pathway by orthology. The organism may not use every step.
Class: Environmental Information Processing > Signaling molecules and interaction

Interactions and regulation (reference wiring, genes placed by orthology):
- Key: -> activation, -| inhibition, => induced expression, =| repressed expression, --- binding, -+- dissociation, ..> indirect effect, -/- lost interaction, ... state change.
- L-Glutamate is linked to GRM1/GRM5, GRM2 group (GRM2, GRM3, GRM6, GRM7, GRM8), GRIN3A group (GRIN3A, GRIN3B, GRIN2A, GRIN2B), GRIA1 group (GRIA1, GRIA2, GRIA3, GRIA4), GRIK2 group (GRIK2, GRIK3, GRIK4, GRIK5) and SLC1A1/SLC1A2/SLC1A6 (relation type not given)
- GRM1/GRM5 -> GNAQ; GNAS/102433989 [GNAS]
- GNAQ -> PLCB1 group (PLCB1, PLCB2, PLCB3, PLCB4, 102432706 [PLCB])
- PLCB1 group is linked to PRKCA/PRKCB/102419083 [PRKCG] via Diacylglycerol
- GNAS/102433989 [GNAS] -> ADCY2 group (ADCY2, ADCY3, ADCY5, ADCY6, ADCY8, ADCY9, ADCY4)
- ADCY2 group is linked to PRKACA/PRKACB via 3',5'-Cyclic AMP
- GRM2 group -> GNB5 group (GNB5, GNAI2, GNAI3, GNB1, GNB2, GNB3, GNG5, GNG7, GNGT2, GNG13, GNG2, GNG12, GNG14, GNB4, 102429580 [GNAI], 102438598 [GNAO], 102422498 [GNG10], 106697041 [GNG10], 102432910 [GNG11], 102432692 [GNGT1])
- GNB5 group -| ADCY3 group (ADCY2, ADCY3, ADCY5, ADCY6, ADCY8, ADCY9, ADCY4, GABRR1, GABRR2)
- Calcium cation/Sodium cation is linked to GRIN3A group (relation type not given)
- Sodium cation is linked to GRIA1 group (relation type not given)
- L-Adrenaline/L-Noradrenaline is linked to ADRA1D/ADRA1B/ADRA1A, ADRB2, ADRA2A/ADRA2B and 102418731 [SLC6A2] (relation type not given)
- ADRA1D/ADRA1B/ADRA1A -> GNA11/GNAQ
- GNA11/GNAQ -> PLCB1 group
- ADRA2A/ADRA2B -> GNB5 group
- GNB5 group -| ADCY2 group
- ADRB2 -> GNAS/102433989 [GNAS]
- L-Adrenaline/L-Noradrenaline is linked to SLC18A1/SLC18A2 (relation type not given)
- Sodium cation/Calcium cation is linked to GRIK2 group (relation type not given)
- L-Glutamate is linked to SLC17A6/SLC17A8/SLC17A7 (relation type not given)
- Histamine is linked to HRH1, HRH2 and HRH3 (relation type not given)
- HRH3 -> GNB5 group
- HRH2 -> GNAS/102433989 [GNAS]
- HRH1 -> GNA11/GNAQ
- Histamine is linked to SLC18A1/SLC18A2 (relation type not given)
- 4-Aminobutanoate is linked to GABBR2/GABBR1, GABRR1 group (GABRR1, GABRR2, GABRA1, GABRA3, GABRA6, GABRA4, GABRA2, GABRB1, GABRB2, GABRB3, GABRD, GABRE, GABRG3, GABRG2, GABRG1, GABRQ, 102431659 [GABRA], 102435835 [GABRP]) and SLC6A1/SLC6A13 (relation type not given)
- GABBR2/GABBR1 -> GNB5 group
- Glycine is linked to GLRA1/GLRB/GLRA3 and SLC6A5 (relation type not given)
- Cl- is linked to GLRA1/GLRB/GLRA3 (relation type not given)
- 4-Aminobutanoate is linked to SLC32A1 (relation type not given)
- ATP/ADP/UTP is linked to P2RY1 group (P2RY1, P2RY2, P2RY4, P2RY6) (relation type not given)
- P2RY1 group -> GNA11/GNAQ
- Acetylcholine is linked to CHRM3/CHRM5, CHRM2/CHRM4 and CHRNB2/CHRNA6 (relation type not given)
- CHRM2/CHRM4 -> GNB5 group
- CHRM3/CHRM5 -> GNA11/GNAQ
- Glycine is linked to SLC32A1 (relation type not given)
- ADP/UDP-glucose is linked to P2RY13/P2RY12/P2RY14 (relation type not given)
- P2RY13/P2RY12/P2RY14 -> GNB5 group
- ATP is linked to P2RX2 group (P2RX2, P2RX1, P2RX3, P2RX4, P2RX5, P2RX6) (relation type not given)
- ATP is linked to ADORA1/ADORA3/111824436 [ADORA1] (relation type not given)
- ADORA1/ADORA3/111824436 [ADORA1] -> GNAS/102433989 [GNAS]
- Adenosine is linked to ADORA2A/ADORA2B (relation type not given)
- ADORA2A/ADORA2B -> GNB5 group
- Sodium cation/Calcium cation is linked to P2RX2 group (relation type not given)
- ACHE is linked to CHAT via Choline
- CHAT is linked to SLC18A3 via Acetylcholine
- Sodium cation/Calcium cation is linked to CHRNB2/CHRNA6 (relation type not given)
- POMC -> MC3R/MC4R
- MC3R/MC4R -> GNAS/102433989 [GNAS]
- ATP is linked to SLC17A9 (relation type not given)
- Dopamine is linked to DRD1, 102423058 [DRD5], DRD2/DRD3 and SLC6A3 (relation type not given)
- DRD1 -> GNAQ
- DRD2/DRD3 -> GNB5 group
- GNB5 group -| ADCY5
- 102423058 [DRD5] -> GNAL/GNAS/102433989 [GNAS]
- GNAL/GNAS/102433989 [GNAS] -> ADCY5
- ADCY5 is linked to PRKACA/PRKACB via 3',5'-Cyclic AMP
- Dopamine is linked to SLC18A1/SLC18A2 (relation type not given)
- AGRP -| MC3R/MC4R
- POMC -> OGFR group (OGFR, OGFRL1, OPRD1, OPRK1, OPRM1)
- OGFR group -> GNB5 group
- PDYN -> OGFR group
- TAC4 -> TACR1
- TACR1 -> GNA11/GNAQ
- Serotonin is linked to HTR2B/HTR2A/HTR2C, HTR4/102422303 [HTR7], HTR1F group (HTR1F, HTR1B, HTR1E, HTR1A, HTR1D, HTR5A), HTR3B group (HTR3B, HTR3A, 102420400 [HTR3], 102420721 [HTR3], 102421327 [HTR3], 102437885 [HTR3]) and SLC6A4/102435223 [SLC6A4] (relation type not given)
- HTR1F group -> GNB5 group
- HTR4/102422303 [HTR7] -> GNAS/102433989 [GNAS]
- HTR2B/HTR2A/HTR2C -> GNA11/GNAQ
- TAC3 -> TACR3
- TACR3 -> GNA11/GNAQ
- TACR2 -> GNA11/GNAQ
- Sodium cation is linked to HTR3B group (relation type not given)
- Serotonin is linked to SLC18A1/SLC18A2 (relation type not given)

Genes:
- CHAT (102422909): choline O-acetyltransferase isoform X1 [K00623; EC 2.3.1.6]
- ACHE (102417217): acetylcholinesterase isoform X3 [K01049; EC 3.1.1.7]
- PRKCA (102438932): protein kinase C alpha type isoform X2 [K02677; EC 2.7.11.13]
- CHRM2 (102431567): muscarinic acetylcholine receptor M2 [K04130]
- CHRM3 (102431423): muscarinic acetylcholine receptor M3 [K04131]
- CHRM4 (102431589): muscarinic acetylcholine receptor M4 [K04132]
- CHRM5 (102432519): muscarinic acetylcholine receptor M5 [K04133]
- ADRA1A (102434728): alpha-1A adrenergic receptor [K04135]
- ADRA1B (102435324): alpha-1B adrenergic receptor [K04136]
- ADRA1D (102442270): LOW QUALITY PROTEIN: alpha-1D adrenergic receptor [K04137]
- ADRA2A (102441195): adrenergic receptor alpha-2A [K04138]
- ADRA2B (102433089): adrenergic receptor alpha-2B [K04139]
- ADRB2 (102437112): beta-2 adrenergic receptor [K04142]
- DRD1 (102427259): D(1A) dopamine receptor [K04144]
- DRD2 (102432445): D(2) dopamine receptor isoform X1 [K04145]
- DRD3 (102417311): dopamine receptor D3 [K04146]
- HRH1 (102439287): histamine H1 receptor [K04149]
- HRH2 (102440103): histamine H2 receptor isoform X1 [K04150]
- HRH3 (102421630): histamine receptor H3 [K04151]
- HTR1F (102420546): 5-hydroxytryptamine receptor 1 [K04153]
- HTR1B (102426814): 5-hydroxytryptamine receptor 1 [K04153]
- HTR1E (102427042): 5-hydroxytryptamine receptor 1 [K04153]
- HTR1A (102437224): 5-hydroxytryptamine receptor 1 [K04153]
- HTR1D (102442886): 5-hydroxytryptamine receptor 1 [K04153]
- HTR2B (102428115): 5-hydroxytryptamine receptor 2B isoform X1 [K04157]
- HTR2A (102432483): 5-hydroxytryptamine receptor 2A [K04157]
- HTR2C (102433399): 5-hydroxytryptamine receptor 2C [K04157]
- HTR4 (102437422): LOW QUALITY PROTEIN: 5-hydroxytryptamine receptor 4 [K04160]
- HTR5A (102421217): 5-hydroxytryptamine receptor 5A [K04161]
- 102422303: 5-hydroxytryptamine receptor 7 [K04163]
- MC3R (102419620): melanocortin 3 receptor [K04201]
- MC4R (102427511): melanocortin 4 receptor [K04202]
- OPRD1 (102420998): delta-type opioid receptor [K04213]
- OPRK1 (102424573): kappa-type opioid receptor [K04214]
- OPRM1 (102436993): mu-type opioid receptor [K04215]
- TACR1 (102423641): substance-P receptor [K04222]
- TACR2 (102440739): substance-K receptor [K04223]
- TACR3 (102421498): neuromedin-K receptor [K04224]
- ADORA1 (102441590): adenosine receptor A1 [K04265]
- 111824436: adenosine receptor A1 [K04265]
- ADORA2A (102436564): adenosine receptor A2a [K04266]
- ADORA2B (102439466): adenosine receptor A2b [K04267]
- ADORA3 (111826773): adenosine receptor A3 [K04268]
- P2RY2 (102435347): P2Y purinoceptor 2 [K04269]
- P2RY1 (102441731): P2Y purinoceptor 1 [K04270]
- P2RY4 (102419140): P2Y purinoceptor 4 [K04271]
- P2RY6 (102425749): P2Y purinoceptor 6 [K04272]
- P2RY12 (102427451): P2Y purinoceptor 12 [K04298]
- P2RY14 (102428919): P2Y purinoceptor 14 [K04299]
- PRKACA (102417960): LOW QUALITY PROTEIN: cAMP-dependent protein kinase catalytic subunit alpha [K04345; EC 2.7.11.11]
- PRKACB (102437773): cAMP-dependent protein kinase catalytic subunit beta isoform X1 [K04345; EC 2.7.11.11]
- GNG12 (102428066): guanine nucleotide-binding protein G(I)/G(S)/G(O) subunit gamma-12 [K04347]
- GNG14 (102432599): putative guanine nucleotide-binding protein G(I)/G(S)/G(O) subunit gamma-14 [K04347]
- 102438598: guanine nucleotide-binding protein G(o) subunit alpha-like [K04534]
- GNB1 (102420431): guanine nucleotide-binding protein G(I)/G(S)/G(T) subunit beta-1 [K04536]
- GNB2 (102420482): guanine nucleotide-binding protein G(I)/G(S)/G(T) subunit beta-2 [K04537]
- GNB4 (102431535): guanine nucleotide-binding protein subunit beta-4 isoform X1 [K04538]
- GNB5 (102420203): guanine nucleotide-binding protein subunit beta-5 [K04539]
- GNG5 (102442437): guanine nucleotide-binding protein G(I)/G(S)/G(O) subunit gamma-5 [K04542]
- GNG7 (102428001): guanine nucleotide-binding protein G(I)/G(S)/G(O) subunit gamma-7 [K04543]
- 102422498: guanine nucleotide-binding protein G(I)/G(S)/G(O) subunit gamma-10 [K04545]
- 106697041: guanine nucleotide-binding protein G(I)/G(S)/G(O) subunit gamma-10 [K04545]
- 102432910: guanine nucleotide-binding protein G(I)/G(S)/G(O) subunit gamma-11 [K04546]
- GNG13 (102431853): guanine nucleotide-binding protein G(I)/G(S)/G(O) subunit gamma-13 [K04547]
- 102432692: guanine nucleotide-binding protein G(T) subunit gamma-T1 [K04548]
- GNGT2 (102420164): guanine nucleotide-binding protein G(I)/G(S)/G(O) subunit gamma-T2 [K04549]
- GRM1 (102428336): metabotropic glutamate receptor 1 isoform X1 [K04603]
- GRM5 (102418574): LOW QUALITY PROTEIN: metabotropic glutamate receptor 5 [K04604]
- GRM2 (102431223): metabotropic glutamate receptor 2 [K04605]
- GRM3 (102422463): metabotropic glutamate receptor 3 [K04606]
- GRM6 (102436195): LOW QUALITY PROTEIN: metabotropic glutamate receptor 6 [K04608]
- GRM7 (102431837): metabotropic glutamate receptor 7 [K04609]
- GRM8 (102422181): metabotropic glutamate receptor 8 isoform X1 [K04610]
- GABBR2 (102417114): gamma-aminobutyric acid type B receptor [K04615]
- GABBR1 (102422875): gamma-aminobutyric acid type B receptor [K04615]
- GNAI2 (102427230): guanine nucleotide-binding protein G(i) subunit alpha-2 [K04630]
- 102429580: guanine nucleotide-binding protein G(i) subunit alpha-1 [K04630]
- GNAI3 (102431273): guanine nucleotide-binding protein G(k) subunit alpha [K04630]
- GNAS (102428502): guanine nucleotide-binding protein G(s) subunit alpha isoforms short isoform X11 [K04632]
- 102433989: neuroendocrine secretory protein 55-like [K04632]
- GNAL (102428060): guanine nucleotide-binding protein G(olf) subunit alpha [K04633]
- GNAQ (102424688): guanine nucleotide-binding protein G(q) subunit alpha [K04634]
- GNA11 (102424028): guanine nucleotide-binding protein subunit alpha-11 [K04635]
- CHRNA6 (102438436): neuronal acetylcholine receptor subunit alpha-6 isoform X1 [K04808]
- CHRNB2 (102434097): neuronal acetylcholine receptor subunit beta-2 [K04813]
- 102420400: 5-hydroxytryptamine receptor 3C-like [K04819]
- 102420721: 5-hydroxytryptamine receptor 3C [K04819]
- 102421327: 5-hydroxytryptamine receptor 3C [K04819]
- HTR3B (102422590): 5-hydroxytryptamine receptor 3B [K04819]
- 102437885: 5-hydroxytryptamine receptor 3A [K04819]
- HTR3A (102441845): 5-hydroxytryptamine receptor 3A isoform X1 [K04819]
- SLC6A1 (102439601): solute carrier family 6 (neurotransmitter transporter, GABA) member 1 [K05034]
- 102418731: solute carrier family 6 (neurotransmitter transporter, noradrenalin) member 2 [K05035]
- SLC6A3 (102424965): sodium-dependent dopamine transporter [K05036]
- 102435223: solute carrier family 6 (neurotransmitter transporter, serotonin) member 4 [K05037]
- SLC6A4 (102440202): solute carrier family 6 (neurotransmitter transporter, serotonin) member 4 [K05037]
- SLC6A5 (102432329): solute carrier family 6 (neurotransmitter transporter, glycine) member 5/9 [K05038]
- SLC6A13 (102430324): solute carrier family 6 (neurotransmitter transporter, GABA) member 13 [K05046]
- GABRA1 (102430346): gamma-aminobutyric acid receptor subunit alpha-1 [K05175]
- GABRA3 (102430396): gamma-aminobutyric acid receptor subunit alpha-3 [K05175]
- GABRA6 (102430654): gamma-aminobutyric acid receptor subunit alpha-6 [K05175]
- 102431659: gamma-aminobutyric acid receptor subunit alpha-5 [K05175]
- GABRA4 (102432402): gamma-aminobutyric acid receptor subunit alpha-4 isoform X1 [K05175]
- GABRA2 (102433452): gamma-aminobutyric acid receptor subunit alpha-2 isoform X1 [K05175]
- GABRB1 (102422029): gamma-aminobutyric acid receptor subunit beta-1 [K05181]
- GABRB2 (102430978): gamma-aminobutyric acid receptor subunit beta-2 isoform X1 [K05181]
- GABRB3 (102431351): gamma-aminobutyric acid receptor subunit beta-3 [K05181]
- GABRD (102426284): gamma-aminobutyric acid receptor subunit delta [K05184]
- GABRE (102435096): LOW QUALITY PROTEIN: gamma-aminobutyric acid receptor subunit epsilon [K05185]
- GABRG3 (102427319): gamma-aminobutyric acid receptor subunit gamma-3 [K05186]
- GABRG2 (102429834): gamma-aminobutyric acid receptor subunit gamma-2 isoform X1 [K05186]
- GABRG1 (102433761): gamma-aminobutyric acid receptor subunit gamma-1 isoform X2 [K05186]
- 102435835: gamma-aminobutyric acid receptor subunit pi [K05189]
- GABRR1 (102424207): gamma-aminobutyric acid receptor subunit rho-1 [K05190]
- GABRR2 (102424718): gamma-aminobutyric acid receptor subunit rho-2 [K05190]
- GABRQ (102430090): gamma-aminobutyric acid receptor subunit theta [K05192]
- GLRA1 (102423073): glycine receptor subunit alpha-1 isoform X1 [K05193]
- GLRA3 (102429534): glycine receptor subunit alpha-3 isoform X2 [K05195]
- GLRB (102442504): glycine receptor subunit beta [K05196]
- GRIA1 (102421761): glutamate receptor 1 isoform X1 [K05197]
- GRIA2 (102441353): glutamate receptor 2 isoform X3 [K05198]
- GRIA3 (102438664): glutamate receptor 3 isoform X1 [K05199]
- GRIA4 (102426637): glutamate receptor 4 isoform X1 [K05200]
- GRIK2 (102442391): glutamate receptor ionotropic, kainate 2 [K05202]
- GRIK3 (102420607): glutamate receptor ionotropic, kainate 3 [K05203]
- GRIK4 (102442102): glutamate receptor ionotropic, kainate 4 [K05204]
- GRIK5 (102421221): LOW QUALITY PROTEIN: glutamate receptor ionotropic, kainate 5 [K05205]
- GRIN2A (102436175): glutamate receptor ionotropic, NMDA 2A isoform X1 [K05209]
- GRIN2B (102433108): glutamate receptor ionotropic, NMDA 2B [K05210]
- GRIN3A (102430817): LOW QUALITY PROTEIN: glutamate receptor ionotropic, NMDA 3A [K05213]
- GRIN3B (102425604): glutamate receptor ionotropic, NMDA 3B isoform X1 [K05214]
- P2RX1 (102438494): P2X purinoceptor 1 [K05215]
- P2RX2 (102441703): P2X purinoceptor 2 [K05216]
- P2RX3 (102433161): P2X purinoceptor 3 [K05217]
- P2RX4 (102422146): P2X purinoceptor 4 isoform X4 [K05218]
- P2RX5 (102423653): P2X purinoceptor 5 [K05219]
- P2RX6 (102422022): P2X purinoceptor 6 [K05221]
- POMC (102442060): pro-opiomelanocortin [K05228]
- AGRP (102442172): agouti-related protein [K05231]
- TAC3 (102421586): tachykinin 3 [K05240]
- TAC4 (102421107): tachykinin 4 [K05241]
- SLC1A1 (102425043): excitatory amino acid transporter 3 [K05612]
- SLC1A2 (102439705): excitatory amino acid transporter 2 [K05613]
- SLC1A6 (102430770): excitatory amino acid transporter 4 isoform X1 [K05617]
- 102423058: dopamine receptor D5 [K05840]
- PLCB1 (102429686): 1-phosphatidylinositol 4,5-bisphosphate phosphodiesterase beta-1 [K05858; EC 3.1.4.11]
- PLCB2 (102432440): LOW QUALITY PROTEIN: 1-phosphatidylinositol 4,5-bisphosphate phosphodiesterase beta-2 [K05858; EC 3.1.4.11]
- 102432706: 1-phosphatidylinositol 4,5-bisphosphate phosphodiesterase beta-1 [K05858; EC 3.1.4.11]
- PLCB3 (102438291): 1-phosphatidylinositol 4,5-bisphosphate phosphodiesterase beta-3 [K05858; EC 3.1.4.11]
- PLCB4 (102441813): 1-phosphatidylinositol 4,5-bisphosphate phosphodiesterase beta-4 isoform X2 [K05858; EC 3.1.4.11]
- GNB3 (102428334): guanine nucleotide-binding protein G(I)/G(S)/G(T) subunit beta-3 [K07825]
- GNG2 (102441805): guanine nucleotide-binding protein G(I)/G(S)/G(O) subunit gamma-2 [K07826]
- ADCY2 (102430354): adenylate cyclase type 2 isoform X2 [K08042; EC 4.6.1.1]
- ADCY3 (102442682): adenylate cyclase type 3 [K08043; EC 4.6.1.1]
- ADCY4 (102417969): adenylate cyclase type 4 isoform X1 [K08044; EC 4.6.1.1]
- ADCY5 (102425254): LOW QUALITY PROTEIN: adenylate cyclase type 5 [K08045; EC 4.6.1.1]
- ADCY6 (102433159): LOW QUALITY PROTEIN: adenylate cyclase type 6 [K08046; EC 4.6.1.1]
- ADCY8 (102423495): adenylate cyclase type 8 isoform X1 [K08048; EC 4.6.1.1]
- ADCY9 (102422477): adenylate cyclase type 9 isoform X1 [K08049; EC 4.6.1.1]
- SLC18A1 (102438871): chromaffin granule amine transporter [K08155]
- SLC18A2 (102438995): synaptic vesicular amine transporter isoform X1 [K08155]
- P2RY13 (102427985): P2Y purinoceptor 13 [K08388]
- SLC17A6 (102431280): vesicular glutamate transporter 2 [K12302]
- SLC17A8 (102431426): vesicular glutamate transporter 3 [K12302]
- SLC17A7 (102438297): vesicular glutamate transporter 1 [K12302]
- SLC17A9 (102434686): MFS transporter, ACS family, solute carrier family 17 (sodium-dependent inorganic phosphate cotransporter), member 9 [K12303]
- SLC5A7 (102431746): solute carrier family 5 (high affinity choline transporter), member 7 [K14387]
- SLC18A3 (102427157): MFS transporter, DHA1 family, solute carrier family 18 (vesicular acetylcholine transporter), member A3 [K14636]
- SLC32A1 (102418941): solute carrier family 32 (vesicular inhibitory amino acid transporter) [K15015]
- PDYN (102431576): proenkephalin-B [K15840]
- PRKCB (102428240): protein kinase C beta type [K19662; EC 2.7.11.13]
- 102419083: protein kinase C gamma type-like [K19663; EC 2.7.11.13]
- OGFR (102419909): opioid growth factor receptor [K27951]
- OGFRL1 (102426382): opioid growth factor receptor [K27951]
